7-cyano-7-deazaguanine biosynthesis in Bacillus aerolatus

Class: Purine metabolism. Proteins placed by automatic annotation (unreviewed entries).

Member: 6-carboxytetrahydropterin synthase (EC 4.1.2.50). Genes: F9802_07945 (A0A6I1FVH0)
  7,8-dihydroneopterin 3'-triphosphate + H2O = 6-carboxy-5,6,7,8-tetrahydropterin + triphosphate + acetaldehyde + 2 H(+) [RHEA:27966]
Member: 7-carboxy-7-deazaguanine synthase (EC 4.3.99.3). Genes: queE (F9802_07940, A0A6I1FFP9)
  6-carboxy-5,6,7,8-tetrahydropterin + H(+) = 7-carboxy-7-carbaguanine + NH4(+) [RHEA:27974]
Member: 7-cyano-7-deazaguanine synthase (EC 6.3.4.20). Genes: queC (F9802_07950, A0A6I1FJY9)
  7-carboxy-7-carbaguanine + NH4(+) + 2 ATP = 7-cyano-7-carbaguanine + 2 AMP + 2 diphosphate + 2 H(+) [RHEA:27982]
